Lipoprotein biosynthesis (diacylglyceryl transfer) in Sneathiella chungangensis

Class: Protein modification. Proteins placed by automatic annotation (unreviewed entries).

Member: phosphatidylglycerol--prolipoprotein diacylglyceryl transferase (EC 2.5.1.145). Genes: lgt (GQF03_09685, A0A845MHW2)
  L-cysteinyl-[prolipoprotein] + a 1,2-diacyl-sn-glycero-3-phospho-(1'-sn-glycerol) = an S-1,2-diacyl-sn-glyceryl-L-cysteinyl-[prolipoprotein] + sn-glycerol 1-phosphate + H(+) [RHEA:56712]
